Organism: Raphanus sativus
Source: PlantRegMap
Method: promoter motif matches that lie in conserved elements or pass the FunTFBS conservation filter

Targets with a functional binding site (FunTFBS) (62):
Rsa1.0_00211.1_g00009.1, Rsa1.0_00071.1_g00011.1, Rsa1.0_00257.1_g00001.1, Rsa1.0_00819.1_g00012.1, Rsa1.0_00651.1_g00004.1, Rsa1.0_04204.1_g00003.1, Rsa1.0_01614.1_g00003.1, Rsa1.0_00079.1_g00023.1, Rsa1.0_00484.1_g00007.1, Rsa1.0_00016.1_g00101.1, Rsa1.0_00419.1_g00018.1, Rsa1.0_00877.1_g00004.1, Rsa1.0_03775.1_g00004.1, Rsa1.0_02257.1_g00008.1, Rsa1.0_00805.1_g00007.1, Rsa1.0_00256.1_g00010.1, Rsa1.0_02666.1_g00004.1, Rsa1.0_04021.1_g00002.1, Rsa1.0_00034.1_g00005.1, Rsa1.0_00609.1_g00003.1, Rsa1.0_03030.1_g00003.1, Rsa1.0_00651.1_g00005.1, Rsa1.0_00038.1_g00045.1, Rsa1.0_00400.1_g00005.1, Rsa1.0_03723.1_g00002.1,
Rsa1.0_00020.1_g00004.1, Rsa1.0_02772.1_g00002.1, Rsa1.0_00367.1_g00012.1, Rsa1.0_03602.1_g00002.1, Rsa1.0_01184.1_g00006.1, Rsa1.0_00811.1_g00001.1, Rsa1.0_00377.1_g00010.1, Rsa1.0_00116.1_g00035.1, Rsa1.0_05621.1_g00001.1, Rsa1.0_00117.1_g00015.1, Rsa1.0_02929.1_g00006.1, Rsa1.0_04456.1_g00003.1, Rsa1.0_01941.1_g00009.1, Rsa1.0_00100.1_g00046.1, Rsa1.0_03937.1_g00004.1, Rsa1.0_00303.1_g00004.1, Rsa1.0_00204.1_g00022.1, Rsa1.0_00354.1_g00019.1, Rsa1.0_03617.1_g00001.1, Rsa1.0_00601.1_g00016.1, Rsa1.0_01245.1_g00007.1, Rsa1.0_00235.1_g00024.1, Rsa1.0_01481.1_g00013.1, Rsa1.0_01441.1_g00007.1, Rsa1.0_03602.1_g00001.1,
Rsa1.0_02377.1_g00004.1, Rsa1.0_04757.1_g00001.1, Rsa1.0_01751.1_g00006.1, Rsa1.0_03847.1_g00002.1, Rsa1.0_00047.1_g00017.1, Rsa1.0_00079.1_g00024.1, Rsa1.0_01183.1_g00004.1, Rsa1.0_01156.1_g00009.1, Rsa1.0_01707.1_g00005.1, Rsa1.0_00111.1_g00057.1, Rsa1.0_02356.1_g00002.1, Rsa1.0_00948.1_g00005.1

Targets with a motif in a conserved element (267):
Rsa1.0_00001.1_g00004.1, Rsa1.0_00001.1_g00057.1, Rsa1.0_00004.1_g00030.1, Rsa1.0_00006.1_g00025.1, Rsa1.0_00006.1_g00055.1, Rsa1.0_00009.1_g00030.1, Rsa1.0_00009.1_g00040.1, Rsa1.0_00015.1_g00065.1, Rsa1.0_00015.1_g00084.1, Rsa1.0_00017.1_g00029.1, Rsa1.0_00018.1_g00002.1, Rsa1.0_00018.1_g00005.1, Rsa1.0_00021.1_g00007.1, Rsa1.0_00026.1_g00056.1, Rsa1.0_00028.1_g00017.1, Rsa1.0_00038.1_g00002.1, Rsa1.0_00042.1_g00006.1, Rsa1.0_00042.1_g00008.1, Rsa1.0_00044.1_g00013.1, Rsa1.0_00045.1_g00066.1, Rsa1.0_00050.1_g00013.1, Rsa1.0_00050.1_g00024.1, Rsa1.0_00055.1_g00038.1, Rsa1.0_00055.1_g00056.1, Rsa1.0_00058.1_g00001.1,
Rsa1.0_00058.1_g00013.1, Rsa1.0_00064.1_g00012.1, Rsa1.0_00064.1_g00033.1, Rsa1.0_00065.1_g00043.1, Rsa1.0_00067.1_g00053.1, Rsa1.0_00075.1_g00009.1, Rsa1.0_00082.1_g00001.1, Rsa1.0_00082.1_g00021.1, Rsa1.0_00083.1_g00031.1, Rsa1.0_00088.1_g00005.1, Rsa1.0_00092.1_g00028.1, Rsa1.0_00093.1_g00004.1, Rsa1.0_00100.1_g00018.1, Rsa1.0_00107.1_g00071.1, Rsa1.0_00109.1_g00013.1, Rsa1.0_00113.1_g00017.1, Rsa1.0_00116.1_g00002.1, Rsa1.0_00121.1_g00027.1, Rsa1.0_00127.1_g00034.1, Rsa1.0_00140.1_g00006.1, Rsa1.0_00142.1_g00004.1, Rsa1.0_00145.1_g00022.1, Rsa1.0_00145.1_g00029.1, Rsa1.0_00152.1_g00020.1, Rsa1.0_00157.1_g00040.1,
Rsa1.0_00179.1_g00003.1, Rsa1.0_00182.1_g00008.1, Rsa1.0_00182.1_g00011.1, Rsa1.0_00196.1_g00017.1, Rsa1.0_00199.1_g00014.1, Rsa1.0_00201.1_g00021.1, Rsa1.0_00205.1_g00033.1, Rsa1.0_00211.1_g00027.1, Rsa1.0_00211.1_g00028.1, Rsa1.0_00213.1_g00007.1, Rsa1.0_00213.1_g00019.1, Rsa1.0_00215.1_g00008.1, Rsa1.0_00216.1_g00020.1, Rsa1.0_00221.1_g00026.1, Rsa1.0_00224.1_g00005.1, Rsa1.0_00236.1_g00003.1, Rsa1.0_00237.1_g00022.1, Rsa1.0_00239.1_g00014.1, Rsa1.0_00273.1_g00042.1, Rsa1.0_00308.1_g00006.1, Rsa1.0_00327.1_g00004.1, Rsa1.0_00336.1_g00029.1, Rsa1.0_00337.1_g00005.1, Rsa1.0_00339.1_g00034.1, Rsa1.0_00351.1_g00011.1,
Rsa1.0_00354.1_g00018.1, Rsa1.0_00365.1_g00018.1, Rsa1.0_00381.1_g00021.1, Rsa1.0_00403.1_g00009.1, Rsa1.0_00409.1_g00019.1, Rsa1.0_00412.1_g00004.1, Rsa1.0_00442.1_g00002.1, Rsa1.0_00448.1_g00013.1, Rsa1.0_00453.1_g00010.1, Rsa1.0_00467.1_g00010.1, Rsa1.0_00467.1_g00020.1, Rsa1.0_00473.1_g00018.1, Rsa1.0_00486.1_g00006.1, Rsa1.0_00497.1_g00002.1, Rsa1.0_00510.1_g00005.1, Rsa1.0_00512.1_g00003.1, Rsa1.0_00512.1_g00004.1, Rsa1.0_00529.1_g00002.1, Rsa1.0_00555.1_g00001.1, Rsa1.0_00556.1_g00003.1, Rsa1.0_00576.1_g00010.1, Rsa1.0_00600.1_g00013.1, Rsa1.0_00612.1_g00014.1, Rsa1.0_00612.1_g00015.1, Rsa1.0_00632.1_g00007.1,
Rsa1.0_00637.1_g00003.1, Rsa1.0_00639.1_g00008.1, Rsa1.0_00639.1_g00009.1, Rsa1.0_00648.1_g00008.1, Rsa1.0_00661.1_g00006.1, Rsa1.0_00661.1_g00007.1, Rsa1.0_00672.1_g00006.1, Rsa1.0_00675.1_g00017.1, Rsa1.0_00683.1_g00015.1, Rsa1.0_00709.1_g00011.1, Rsa1.0_00712.1_g00011.1, Rsa1.0_00713.1_g00009.1, Rsa1.0_00713.1_g00010.1, Rsa1.0_00724.1_g00008.1, Rsa1.0_00730.1_g00005.1, Rsa1.0_00734.1_g00004.1, Rsa1.0_00736.1_g00006.1, Rsa1.0_00743.1_g00010.1, Rsa1.0_00762.1_g00010.1, Rsa1.0_00773.1_g00012.1, Rsa1.0_00812.1_g00003.1, Rsa1.0_00873.1_g00003.1, Rsa1.0_00882.1_g00004.1, Rsa1.0_00936.1_g00002.1, Rsa1.0_00946.1_g00007.1,
Rsa1.0_00950.1_g00011.1, Rsa1.0_00959.1_g00012.1, Rsa1.0_00989.1_g00002.1, Rsa1.0_00989.1_g00003.1, Rsa1.0_01006.1_g00009.1, Rsa1.0_01039.1_g00011.1, Rsa1.0_01042.1_g00009.1, Rsa1.0_01053.1_g00004.1, Rsa1.0_01059.1_g00002.1, Rsa1.0_01076.1_g00005.1, Rsa1.0_01077.1_g00010.1, Rsa1.0_01079.1_g00006.1, Rsa1.0_01110.1_g00006.1, Rsa1.0_01149.1_g00018.1, Rsa1.0_01149.1_g00019.1, Rsa1.0_01157.1_g00005.1, Rsa1.0_01169.1_g00009.1, Rsa1.0_01175.1_g00002.1, Rsa1.0_01182.1_g00009.1, Rsa1.0_01214.1_g00009.1, Rsa1.0_01214.1_g00010.1, Rsa1.0_01219.1_g00009.1, Rsa1.0_01232.1_g00005.1, Rsa1.0_01254.1_g00005.1, Rsa1.0_01285.1_g00015.1,
Rsa1.0_01306.1_g00005.1, Rsa1.0_01312.1_g00004.1, Rsa1.0_01318.1_g00006.1, Rsa1.0_01360.1_g00006.1, Rsa1.0_01372.1_g00006.1, Rsa1.0_01397.1_g00003.1, Rsa1.0_01420.1_g00003.1, Rsa1.0_01448.1_g00006.1, Rsa1.0_01452.1_g00010.1, Rsa1.0_01472.1_g00006.1, Rsa1.0_01502.1_g00008.1, Rsa1.0_01525.1_g00007.1, Rsa1.0_01527.1_g00001.1, Rsa1.0_01528.1_g00001.1, Rsa1.0_01531.1_g00003.1, Rsa1.0_01534.1_g00007.1, Rsa1.0_01534.1_g00008.1, Rsa1.0_01592.1_g00003.1, Rsa1.0_01595.1_g00006.1, Rsa1.0_01618.1_g00006.1, Rsa1.0_01630.1_g00002.1, Rsa1.0_01654.1_g00006.1, Rsa1.0_01667.1_g00002.1, Rsa1.0_01696.1_g00013.1, Rsa1.0_01701.1_g00005.1,
Rsa1.0_01748.1_g00005.1, Rsa1.0_01782.1_g00010.1, Rsa1.0_01798.1_g00012.1, Rsa1.0_01856.1_g00002.1, Rsa1.0_01868.1_g00001.1, Rsa1.0_01883.1_g00004.1, Rsa1.0_01890.1_g00004.1, Rsa1.0_01987.1_g00004.1, Rsa1.0_02020.1_g00008.1, Rsa1.0_02041.1_g00002.1, Rsa1.0_02043.1_g00010.1, Rsa1.0_02043.1_g00011.1, Rsa1.0_02108.1_g00002.1, Rsa1.0_02120.1_g00006.1, Rsa1.0_02166.1_g00002.1, Rsa1.0_02196.1_g00008.1, Rsa1.0_02223.1_g00003.1, Rsa1.0_02230.1_g00002.1, Rsa1.0_02236.1_g00007.1, Rsa1.0_02239.1_g00004.1, Rsa1.0_02257.1_g00001.1, Rsa1.0_02265.1_g00003.1, Rsa1.0_02297.1_g00005.1, Rsa1.0_02342.1_g00005.1, Rsa1.0_02347.1_g00002.1,
Rsa1.0_02356.1_g00006.1, Rsa1.0_02362.1_g00002.1, Rsa1.0_02369.1_g00003.1, Rsa1.0_02398.1_g00011.1, Rsa1.0_02406.1_g00009.1, Rsa1.0_02411.1_g00004.1, Rsa1.0_02528.1_g00001.1, Rsa1.0_02541.1_g00005.1, Rsa1.0_02601.1_g00004.1, Rsa1.0_02605.1_g00001.1, Rsa1.0_02625.1_g00010.1, Rsa1.0_02628.1_g00006.1, Rsa1.0_02641.1_g00004.1, Rsa1.0_02648.1_g00007.1, Rsa1.0_02648.1_g00009.1, Rsa1.0_02676.1_g00002.1, Rsa1.0_02727.1_g00001.1, Rsa1.0_02727.1_g00002.1, Rsa1.0_02772.1_g00008.1, Rsa1.0_02976.1_g00006.1, Rsa1.0_02991.1_g00007.1, Rsa1.0_03001.1_g00002.1, Rsa1.0_03068.1_g00002.1, Rsa1.0_03107.1_g00004.1, Rsa1.0_03171.1_g00004.1,
Rsa1.0_03174.1_g00002.1, Rsa1.0_03187.1_g00002.1, Rsa1.0_03233.1_g00004.1, Rsa1.0_03336.1_g00004.1, Rsa1.0_03399.1_g00004.1, Rsa1.0_03414.1_g00004.1, Rsa1.0_03545.1_g00007.1, Rsa1.0_03590.1_g00002.1, Rsa1.0_03594.1_g00005.1, Rsa1.0_03644.1_g00002.1, Rsa1.0_03733.1_g00002.1, Rsa1.0_03849.1_g00003.1, Rsa1.0_03956.1_g00004.1, Rsa1.0_03995.1_g00001.1, Rsa1.0_04106.1_g00002.1, Rsa1.0_04184.1_g00001.1, Rsa1.0_04288.1_g00004.1, Rsa1.0_04291.1_g00003.1, Rsa1.0_04318.1_g00002.1, Rsa1.0_04475.1_g00001.1, Rsa1.0_04565.1_g00001.1, Rsa1.0_04649.1_g00001.1, Rsa1.0_04984.1_g00001.1, Rsa1.0_04985.1_g00003.1, Rsa1.0_05015.1_g00001.1,
Rsa1.0_05032.1_g00003.1, Rsa1.0_05051.1_g00003.1, Rsa1.0_05177.1_g00004.1, Rsa1.0_05262.1_g00003.1, Rsa1.0_05577.1_g00002.1, Rsa1.0_05583.1_g00002.1, Rsa1.0_05648.1_g00002.1, Rsa1.0_05858.1_g00003.1, Rsa1.0_05954.1_g00002.1, Rsa1.0_06009.1_g00003.1, Rsa1.0_06344.1_g00003.1, Rsa1.0_06344.1_g00004.1, Rsa1.0_06424.1_g00002.1, Rsa1.0_06545.1_g00003.1, Rsa1.0_06753.1_g00002.1, Rsa1.0_06784.1_g00001.1, Rsa1.0_06883.1_g00001.1

Regulon: Rsa1.0_04274.1_g00001.1 targets
